Organism: Escherichia coli K-12
Category: Metabolic
Propagated by homology from PW001020

Summary
Fatty acid oxidation is also known as beta-oxidation. Fatty acids are an important energy source because they are anhydrous and can be reduced. Fatty acids are good sources of energy as they yield more energy than carbohydrates. The fatty acid oxidation pathway degrades fatty acids into acetyl-CoA under anaerobic and aerobic conditions. Enzymes of this pathway can process short and long chain fatty acids. The first step in the pathway is the conversion of acyl-CoA to enoyl-CoA. The pathway continues in a cycle, each turn removing two carbon atoms from the input acyl-CoA to produce acetyl-CoA. Each turn also produces NADH.

Reactions among these elements
1. Dodecanoic acid + Coenzyme A + Adenosine triphosphate => Adenosine monophosphate + Lauroyl-CoA; enzyme: short chain acyl-CoA synthetase (fadK)
2. Lauroyl-CoA => (2E)-Dodecenoyl-CoA; enzyme: FadJ component of anaerobic fatty acid oxidation complex (fadJ)
3. (2E)-Dodecenoyl-CoA => Water + 3-Hydroxydodecanoyl-CoA; enzyme: enoyl-CoA hydratase (paaF), FadJ component of anaerobic fatty acid oxidation complex (fadJ)
4. 3-Hydroxydodecanoyl-CoA + NAD => NADH + Hydrogen Ion + 3-Oxododecanoyl-CoA; enzyme: enoyl-CoA hydratase (paaF)
5. 3-Oxododecanoyl-CoA + Coenzyme A => Acetyl-CoA + Decanoyl-CoA; enzyme: acetyl-CoA C-acyltransferase (fadI, fadA)
6. Lauroyl-CoA + Hydrogen Ion + an oxidized electron-transfer flavoprotein  => (2E)-Dodecenoyl-CoA + Reduced electron-transfer flavoprotein

Proteins
2,3-dehydroadipyl-CoA hydratase (paaF, P76082); Short-chain-fatty-acid--CoA ligase (fadK, P38135); 3-ketoacyl-CoA thiolase_ (fadI, P76503); 3-ketoacyl-CoA thiolase (fadA, P21151); Fatty acid oxidation complex subunit alpha_ (fadJ, P77399); Fatty acid oxidation complex subunit alpha (fadB, P21177)

Compounds and other labels in the diagram
(2E)-Dodecenoyl-CoA; 3-Hydroxydodecanoyl-CoA; 3-Oxododecanoyl-CoA; Acetyl-CoA; Adenosine monophosphate; Adenosine triphosphate; an oxidized electron-transfer flavoprotein ; Coenzyme A; Decanoyl-CoA; Dodecanoic acid; Fatty acid; Hydrogen Ion; Lauroyl-CoA; NAD; NADH; Reduced electron-transfer flavoprotein; Water

Pathway: Fatty Acid Oxidation (Laurate) (PW383634)